Regulon: ORGLA01G0322200 targets (part 2 of 2)
Species: Oryza glaberrima
Database: PlantRegMap

Genes with the motif in their promoter, continued:
EPlOGLG00000033109 EPlOGLG00000033114 EPlOGLG00000033129 EPlOGLG00000033141 EPlOGLG00000033153 EPlOGLG00000033157 EPlOGLG00000033158 EPlOGLG00000033159 EPlOGLG00000033161 EPlOGLG00000033162 EPlOGLG00000033164 EPlOGLG00000033315 EPlOGLG00000033425 EPlOGLG00000033528 EPlOGLG00000033548 EPlOGLG00000033675 EPlOGLG00000033728 EPlOGLG00000033732 EPlOGLG00000033733 EPlOGLG00000033795 EPlOGLG00000033870 EPlOGLG00000033912 EPlOGLG00000033988 EPlOGLG00000034012 EPlOGLG00000034062
EPlOGLG00000034077 EPlOGLG00000034080 EPlOGLG00000034145 EPlOGLG00000034200 EPlOGLG00000034201 EPlOGLG00000034224 EPlOGLG00000034235 EPlOGLG00000034387 EPlOGLG00000034422 EPlOGLG00000034454 EPlOGLG00000034455 EPlOGLG00000034516 EPlOGLG00000034555 EPlOGLG00000034558 EPlOGLG00000034572 EPlOGLG00000034654 EPlOGLG00000034665 EPlOGLG00000034720 EPlOGLG00000034727 EPlOGLG00000034765 EPlOGLG00000034782 EPlOGLG00000034846 EPlOGLG00000034861 EPlOGLG00000034879 EPlOGLG00000034890
EPlOGLG00000034895 EPlOGLG00000034923 EPlOGLG00000034947 EPlOGLG00000034975 EPlOGLG00000034993 EPlOGLG00000035044 EPlOGLG00000035092 EPlOGLG00000035143 EPlOGLG00000035144 EPlOGLG00000035184 EPlOGLG00000035221 EPlOGLG00000035230 EPlOGLG00000035248 EPlOGLG00000035267 EPlOGLG00000035305 EPlOGLG00000035315 EPlOGLG00000035377 EPlOGLG00000035399 EPlOGLG00000035437 EPlOGLG00000035503 EPlOGLG00000035518 EPlOGLG00000035526 EPlOGLG00000035536 EPlOGLG00000035562 EPlOGLG00000035580
EPlOGLG00000035617 EPlOGLG00000035619 EPlOGLG00000035819 EPlOGLG00000035987 EPlOGLG00000036185 EPlOGLG00000036269 EPlOGLG00000036298 EPlOGLG00000036329 EPlOGLG00000036330 EPlOGLG00000036342 EPlOGLG00000036580 EPlOGLG00000036763 EPlOGLG00000036774 EPlOGLG00000036816 EPlOGLG00000036861 EPlOGLG00000036928 EPlOGLG00000036939 EPlOGLG00000036940 EPlOGLG00000037028 EPlOGLG00000037085 EPlOGLG00000037103 EPlOGLG00000037217 EPlOGLG00000037291 EPlOGLG00000037296 EPlOGLG00000037338
EPlOGLG00000037421 EPlOGLG00000037432 EPlOGLG00000037455 EPlOGLG00000037479 EPlOGLG00000037547 EPlOGLG00000037563 EPlOGLG00000037564 EPlOGLG00000037569 EPlOGLG00000037593 EPlOGLG00000037611 EPlOGLG00000037647 EPlOGLG00000037722 EPlOGLG00000037759 EPlOGLG00000037760 EPlOGLG00000037787 EPlOGLG00000037809 EPlOGLG00000037826 EPlOGLG00000037918 EPlOGLG00000037940 EPlOGLG00000037960 EPlOGLG00000037969 EPlOGLG00000038016 EPlOGLG00000038057 EPlOGLG00000038083 EPlOGLG00000038236
EPlOGLG00000038251 EPlOGLG00000038367 EPlOGLG00000038383 EPlOGLG00000038451 EPlOGLG00000038506 EPlOGLG00000038514 EPlOGLG00000038545 EPlOGLG00000038565 EPlOGLG00000038584 EPlOGLG00000038680 EPlOGLG00000038707 EPlOGLG00000038708 EPlOGLG00000038824 EPlOGLG00000038837 EPlOGLG00000038871 EPlOGLG00000038978 EPlOGLG00000039084 EPlOGLG00000039177 EPlOGLG00000039207 EPlOGLG00000039220 EPlOGLG00000039255 EPlOGLG00000039256 EPlOGLG00000039288 EPlOGLG00000039289 EPlOGLG00000039376
EPlOGLG00000039386 EPlOGLG00000039480 EPlOGLG00000039560 EPlOGLG00000039580 EPlOGLG00000039627 EPlOGLG00000039656 EPlOGLG00000039681 EPlOGLG00000039694 EPlOGLG00000039741 EPlOGLG00000039751 EPlOGLG00000039785 EPlOGLG00000039914 EPlOGLG00000039949 EPlOGLG00000040016 EPlOGLG00000040024 EPlOGLG00000040125 EPlOGLG00000040178 EPlOGLG00000040224 EPlOGLG00000040278 EPlOGLG00000040300 EPlOGLG00000040301 EPlOGLG00000040381 EPlOGLG00000040482 EPlOGLG00000040519 EPlOGLG00000040523
EPlOGLG00000040633 EPlOGLG00000040694 EPlOGLG00000040790 EPlOGLG00000040876 EPlOGLG00000040942 EPlOGLG00000040962 EPlOGLG00000041009 EPlOGLG00000041019 EPlOGLG00000041136 ndhB ndhF Ogl11g0041H03_3 ORGLA01G0007100 ORGLA01G0025300 ORGLA01G0027000 ORGLA01G0029300 ORGLA01G0034500 ORGLA01G0034900 ORGLA01G0039700 ORGLA01G0041100 ORGLA01G0044900 ORGLA01G0052100 ORGLA01G0052900 ORGLA01G0058900 ORGLA01G0060100
ORGLA01G0060300 ORGLA01G0062300 ORGLA01G0068500 ORGLA01G0068800 ORGLA01G0071000 ORGLA01G0074600 ORGLA01G0075000 ORGLA01G0078100 ORGLA01G0095300 ORGLA01G0103500 ORGLA01G0106500 ORGLA01G0108700 ORGLA01G0119900 ORGLA01G0121900 ORGLA01G0133700 ORGLA01G0134100 ORGLA01G0136800 ORGLA01G0146200 ORGLA01G0150800 ORGLA01G0157000 ORGLA01G0167400 ORGLA01G0167900 ORGLA01G0174600 ORGLA01G0175200 ORGLA01G0180500
ORGLA01G0188700 ORGLA01G0190200 ORGLA01G0211500 ORGLA01G0219100 ORGLA01G0221400 ORGLA01G0227700 ORGLA01G0234000 ORGLA01G0241000 ORGLA01G0253900 ORGLA01G0256100 ORGLA01G0256200 ORGLA01G0272600 ORGLA01G0274500 ORGLA01G0274800 ORGLA01G0276200 ORGLA01G0278100 ORGLA01G0283700 ORGLA01G0283800 ORGLA01G0294400 ORGLA01G0295200 ORGLA01G0301500 ORGLA01G0307800 ORGLA01G0309900 ORGLA01G0316200 ORGLA01G0330000
ORGLA01G0331100 ORGLA01G0337600 ORGLA01G0341200 ORGLA01G0348500 ORGLA01G0363500 ORGLA01G0366300 ORGLA01G0371500 ORGLA01G0375900 ORGLA01G0382800 ORGLA01G0394600 ORGLA01G0396300 ORGLA01G0406300 ORGLA02G0002600 ORGLA02G0006700 ORGLA02G0009100 ORGLA02G0014100 ORGLA02G0014300 ORGLA02G0015900 ORGLA02G0034900 ORGLA02G0036300 ORGLA02G0036800 ORGLA02G0040700 ORGLA02G0041500 ORGLA02G0049100 ORGLA02G0052700
ORGLA02G0059700 ORGLA02G0063500 ORGLA02G0065400 ORGLA02G0067500 ORGLA02G0071400 ORGLA02G0071600 ORGLA02G0072800 ORGLA02G0078800 ORGLA02G0080000 ORGLA02G0081900 ORGLA02G0085600 ORGLA02G0085700 ORGLA02G0088000 ORGLA02G0088300 ORGLA02G0099300 ORGLA02G0105500 ORGLA02G0106000 ORGLA02G0110400 ORGLA02G0111200 ORGLA02G0115100 ORGLA02G0127500 ORGLA02G0127600 ORGLA02G0148200 ORGLA02G0149800 ORGLA02G0150700
ORGLA02G0163100 ORGLA02G0164400 ORGLA02G0171100 ORGLA02G0180200 ORGLA02G0181500 ORGLA02G0181900 ORGLA02G0184400 ORGLA02G0185000 ORGLA02G0189900 ORGLA02G0190000 ORGLA02G0194800 ORGLA02G0206100 ORGLA02G0216700 ORGLA02G0237300 ORGLA02G0258300 ORGLA02G0269200 ORGLA02G0274700 ORGLA02G0276600 ORGLA02G0280900 ORGLA02G0289200 ORGLA02G0296300 ORGLA02G0297800 ORGLA02G0310900 ORGLA02G0311400 ORGLA02G0311500
ORGLA02G0313700 ORGLA02G0323600 ORGLA02G0332100 ORGLA02G0334300 ORGLA02G0343000 ORGLA02G0343200 ORGLA02G0345300 ORGLA02G0346700 ORGLA02G0348900 ORGLA02G0354500 ORGLA02G0359800 ORGLA03G0002400 ORGLA03G0004000 ORGLA03G0004800 ORGLA03G0005500 ORGLA03G0011800 ORGLA03G0015400 ORGLA03G0031500 ORGLA03G0041700 ORGLA03G0047400 ORGLA03G0047900 ORGLA03G0048300 ORGLA03G0052300 ORGLA03G0053300 ORGLA03G0057900
ORGLA03G0060100 ORGLA03G0064000 ORGLA03G0071500 ORGLA03G0072200 ORGLA03G0072500 ORGLA03G0082800 ORGLA03G0083800 ORGLA03G0094000 ORGLA03G0106500 ORGLA03G0111100 ORGLA03G0120500 ORGLA03G0122000 ORGLA03G0122200 ORGLA03G0131200 ORGLA03G0136900 ORGLA03G0140800 ORGLA03G0143900 ORGLA03G0148200 ORGLA03G0156200 ORGLA03G0161500 ORGLA03G0164900 ORGLA03G0165200 ORGLA03G0166400 ORGLA03G0166800 ORGLA03G0167200
ORGLA03G0173100 ORGLA03G0174500 ORGLA03G0175500 ORGLA03G0187900 ORGLA03G0193000 ORGLA03G0201300 ORGLA03G0205600 ORGLA03G0210800 ORGLA03G0211500 ORGLA03G0212300 ORGLA03G0217100 ORGLA03G0225100 ORGLA03G0238900 ORGLA03G0243700 ORGLA03G0245800 ORGLA03G0250000 ORGLA03G0253400 ORGLA03G0257200 ORGLA03G0259800 ORGLA03G0270700 ORGLA03G0278300 ORGLA03G0291400 ORGLA03G0304500 ORGLA03G0306800 ORGLA03G0308200
ORGLA03G0308700 ORGLA03G0310000 ORGLA03G0310100 ORGLA03G0313400 ORGLA03G0329100 ORGLA03G0331700 ORGLA03G0334600 ORGLA03G0344500 ORGLA03G0345100 ORGLA03G0347000 ORGLA03G0347700 ORGLA03G0350100 ORGLA03G0360800 ORGLA03G0361200 ORGLA03G0369800 ORGLA03G0372400 ORGLA03G0373400 ORGLA03G0395500 ORGLA04G0000100 ORGLA04G0002500 ORGLA04G0008800 ORGLA04G0010400 ORGLA04G0013700 ORGLA04G0020800 ORGLA04G0021800
ORGLA04G0023200 ORGLA04G0033100 ORGLA04G0033200 ORGLA04G0039200 ORGLA04G0040100 ORGLA04G0044000 ORGLA04G0058700 ORGLA04G0059300 ORGLA04G0063000 ORGLA04G0064200 ORGLA04G0070700 ORGLA04G0073700 ORGLA04G0075600 ORGLA04G0077500 ORGLA04G0078400 ORGLA04G0081600 ORGLA04G0082200 ORGLA04G0088300 ORGLA04G0092700 ORGLA04G0099900 ORGLA04G0105200 ORGLA04G0105700 ORGLA04G0107800 ORGLA04G0111300 ORGLA04G0116400
ORGLA04G0124900 ORGLA04G0135100 ORGLA04G0137700 ORGLA04G0138800 ORGLA04G0145100 ORGLA04G0147700 ORGLA04G0150200 ORGLA04G0152600 ORGLA04G0155400 ORGLA04G0169500 ORGLA04G0193400 ORGLA04G0195000 ORGLA04G0195600 ORGLA04G0196100 ORGLA04G0202000 ORGLA04G0202700 ORGLA04G0214600 ORGLA04G0222500 ORGLA04G0230400 ORGLA04G0234800 ORGLA04G0242900 ORGLA04G0246200 ORGLA04G0251900 ORGLA04G0253300 ORGLA04G0258700
ORGLA04G0263100 ORGLA04G0263500 ORGLA04G0264600 ORGLA04G0265900 ORGLA04G0278100 ORGLA05G0000700 ORGLA05G0001300 ORGLA05G0005800 ORGLA05G0009300 ORGLA05G0014800 ORGLA05G0019900 ORGLA05G0024300 ORGLA05G0029000 ORGLA05G0035400 ORGLA05G0042200 ORGLA05G0043200 ORGLA05G0044700 ORGLA05G0051700 ORGLA05G0057200 ORGLA05G0060200 ORGLA05G0061800 ORGLA05G0065800 ORGLA05G0071700 ORGLA05G0077200 ORGLA05G0081200
ORGLA05G0083400 ORGLA05G0085700 ORGLA05G0089600 ORGLA05G0092600 ORGLA05G0095200 ORGLA05G0096100 ORGLA05G0098300 ORGLA05G0106300 ORGLA05G0107500 ORGLA05G0111100 ORGLA05G0120800 ORGLA05G0125400 ORGLA05G0129600 ORGLA05G0136700 ORGLA05G0138500 ORGLA05G0141600 ORGLA05G0143800 ORGLA05G0148500 ORGLA05G0149200 ORGLA05G0151300 ORGLA05G0154400 ORGLA05G0167900 ORGLA05G0172300 ORGLA05G0180900 ORGLA05G0189900
ORGLA05G0190000 ORGLA05G0199200 ORGLA05G0200900 ORGLA05G0201500 ORGLA05G0206700 ORGLA05G0209000 ORGLA05G0213200 ORGLA05G0217600 ORGLA05G0219300 ORGLA05G0221700 ORGLA05G0225500 ORGLA05G0231100 ORGLA05G0231500 ORGLA05G0244800 ORGLA05G0246600 ORGLA06G0006300 ORGLA06G0007400 ORGLA06G0008700 ORGLA06G0026500 ORGLA06G0035600 ORGLA06G0036900 ORGLA06G0043200 ORGLA06G0050100 ORGLA06G0062100 ORGLA06G0062600
ORGLA06G0063800 ORGLA06G0086200 ORGLA06G0088600 ORGLA06G0091500 ORGLA06G0093700 ORGLA06G0105800 ORGLA06G0110200 ORGLA06G0120600 ORGLA06G0140000 ORGLA06G0157600 ORGLA06G0162100 ORGLA06G0167100 ORGLA06G0168700 ORGLA06G0169400 ORGLA06G0178400 ORGLA06G0181300 ORGLA06G0181900 ORGLA06G0182000 ORGLA06G0183200 ORGLA06G0183900 ORGLA06G0193000 ORGLA06G0199500 ORGLA06G0216200 ORGLA06G0225100 ORGLA06G0230500
ORGLA06G0231300 ORGLA06G0232900 ORGLA06G0234900 ORGLA06G0241600 ORGLA06G0275300 ORGLA06G0276900 ORGLA06G0287400 ORGLA06G0288700 ORGLA06G0301500 ORGLA07G0000300 ORGLA07G0001300 ORGLA07G0006400 ORGLA07G0006500 ORGLA07G0008900 ORGLA07G0013400 ORGLA07G0019600 ORGLA07G0021000 ORGLA07G0021500 ORGLA07G0022100 ORGLA07G0024600 ORGLA07G0026800 ORGLA07G0029200 ORGLA07G0032400 ORGLA07G0036600 ORGLA07G0037400
ORGLA07G0038000 ORGLA07G0041100 ORGLA07G0046700 ORGLA07G0056200 ORGLA07G0063500 ORGLA07G0065700 ORGLA07G0067100 ORGLA07G0072000 ORGLA07G0074800 ORGLA07G0080400 ORGLA07G0083300 ORGLA07G0083500 ORGLA07G0084400 ORGLA07G0091200 ORGLA07G0103000 ORGLA07G0110500 ORGLA07G0111800 ORGLA07G0123500 ORGLA07G0126700 ORGLA07G0127200 ORGLA07G0127500 ORGLA07G0133000 ORGLA07G0135600 ORGLA07G0141600 ORGLA07G0144000
ORGLA07G0145300 ORGLA07G0146800 ORGLA07G0151300 ORGLA07G0178200 ORGLA07G0190100 ORGLA07G0194100 ORGLA07G0194200 ORGLA07G0195000 ORGLA07G0211000 ORGLA07G0214900 ORGLA07G0217400 ORGLA07G0217700 ORGLA07G0218500 ORGLA07G0219000 ORGLA07G0224400 ORGLA07G0230100 ORGLA07G0233400 ORGLA07G0242900 ORGLA07G0245200 ORGLA07G0250700 ORGLA07G0252100 ORGLA07G0255300 ORGLA07G0265500 ORGLA08G0004500 ORGLA08G0005000
ORGLA08G0008700 ORGLA08G0018700 ORGLA08G0021200 ORGLA08G0025800 ORGLA08G0028100 ORGLA08G0033800 ORGLA08G0039500 ORGLA08G0046000 ORGLA08G0052100 ORGLA08G0052200 ORGLA08G0055800 ORGLA08G0057700 ORGLA08G0060500 ORGLA08G0068500 ORGLA08G0083000 ORGLA08G0085200 ORGLA08G0087300 ORGLA08G0087600 ORGLA08G0088800 ORGLA08G0099300 ORGLA08G0103100 ORGLA08G0103600 ORGLA08G0112000 ORGLA08G0114000 ORGLA08G0116800
ORGLA08G0125800 ORGLA08G0142000 ORGLA08G0147800 ORGLA08G0147900 ORGLA08G0150900 ORGLA08G0151600 ORGLA08G0155000 ORGLA08G0171200 ORGLA08G0183000 ORGLA08G0188300 ORGLA08G0189000 ORGLA08G0189300 ORGLA08G0191400 ORGLA08G0193600 ORGLA08G0195600 ORGLA08G0200500 ORGLA08G0224000 ORGLA08G0226900 ORGLA08G0227100 ORGLA08G0235000 ORGLA09G0004500 ORGLA09G0012600 ORGLA09G0013200 ORGLA09G0013900 ORGLA09G0015900
ORGLA09G0026100 ORGLA09G0027900 ORGLA09G0029100 ORGLA09G0029300 ORGLA09G0029600 ORGLA09G0042700 ORGLA09G0043700 ORGLA09G0047600 ORGLA09G0050600 ORGLA09G0057300 ORGLA09G0069000 ORGLA09G0077000 ORGLA09G0078600 ORGLA09G0090700 ORGLA09G0094100 ORGLA09G0101900 ORGLA09G0109200 ORGLA09G0114700 ORGLA09G0115200 ORGLA09G0115500 ORGLA09G0118100 ORGLA09G0129200 ORGLA09G0137300 ORGLA09G0138900 ORGLA09G0148200
ORGLA09G0151300 ORGLA09G0153900 ORGLA09G0157500 ORGLA09G0162500 ORGLA09G0166700 ORGLA09G0182000 ORGLA10G0000800 ORGLA10G0002200 ORGLA10G0003800 ORGLA10G0015400 ORGLA10G0019300 ORGLA10G0020300 ORGLA10G0020900 ORGLA10G0029000 ORGLA10G0031800 ORGLA10G0037600 ORGLA10G0037900 ORGLA10G0043000 ORGLA10G0043200 ORGLA10G0047700 ORGLA10G0048400 ORGLA10G0070700 ORGLA10G0074000 ORGLA10G0079300 ORGLA10G0080800
ORGLA10G0081000 ORGLA10G0084000 ORGLA10G0087300 ORGLA10G0092500 ORGLA10G0092700 ORGLA10G0096100 ORGLA10G0100200 ORGLA10G0103200 ORGLA10G0103400 ORGLA10G0115100 ORGLA10G0119000 ORGLA10G0120800 ORGLA10G0123400 ORGLA10G0127800 ORGLA10G0129200 ORGLA10G0130200 ORGLA10G0137200 ORGLA10G0151100 ORGLA10G0159300 ORGLA11G0002000 ORGLA11G0002100 ORGLA11G0010400 ORGLA11G0011000 ORGLA11G0011200 ORGLA11G0011300
ORGLA11G0013400 ORGLA11G0022200 ORGLA11G0026400 ORGLA11G0033000 ORGLA11G0034500 ORGLA11G0040500 ORGLA11G0043400 ORGLA11G0050100 ORGLA11G0052000 ORGLA11G0057400 ORGLA11G0063700 ORGLA11G0075600 ORGLA11G0076100 ORGLA11G0076800 ORGLA11G0083600 ORGLA11G0091700 ORGLA11G0096000 ORGLA11G0102100 ORGLA11G0103000 ORGLA11G0103300 ORGLA11G0105100 ORGLA11G0111700 ORGLA11G0126500 ORGLA11G0128400 ORGLA11G0129900
ORGLA11G0131400 ORGLA11G0135000 ORGLA11G0141200 ORGLA11G0153600 ORGLA11G0156100 ORGLA11G0157000 ORGLA11G0160800 ORGLA11G0168200 ORGLA11G0172300 ORGLA11G0196400 ORGLA11G0198800 ORGLA11G0200300 ORGLA11G0202600 ORGLA11G0204600 ORGLA11G0208500 ORGLA11G0208600 ORGLA11G0213400 ORGLA11G0221100 ORGLA12G0005200 ORGLA12G0005700 ORGLA12G0006600 ORGLA12G0010400 ORGLA12G0034600 ORGLA12G0035000 ORGLA12G0035700
ORGLA12G0038400 ORGLA12G0045400 ORGLA12G0047400 ORGLA12G0052100 ORGLA12G0053300 ORGLA12G0058500 ORGLA12G0063300 ORGLA12G0065200 ORGLA12G0068400 ORGLA12G0069700 ORGLA12G0081100 ORGLA12G0085000 ORGLA12G0089600 ORGLA12G0092500 ORGLA12G0100000 ORGLA12G0102400 ORGLA12G0107300 ORGLA12G0112900 ORGLA12G0119500 ORGLA12G0121400 ORGLA12G0127600 ORGLA12G0129200 ORGLA12G0138600 ORGLA12G0139700 ORGLA12G0158900
ORGLA12G0166600 ORGLA12G0170400 ORGLA12G0172400 ORGLA12G0174600 ORGLA12G0178100 ORGLA12G0186200 psbK rpl33 rps18 rps8
